Gut microbiome atlas model msp_1207: Galactose metabolism
Organism: unclassified Bacteroides (metagenomic species pangenome msp_1207)
15 reactions.
The model file names no subsystems; reactions are grouped by the subsystem or pathway that their identifiers have in BiGG, VMH, KEGG or MetaCyc, so a group may be only a fragment of its pathway.

1. UDPglucose 4-epimerase (rxn00214), EC 5.1.3.2
   UDP-glucose <=> UDP-galactose  (cytosol)

2. UDP-D-galactopyranose furanomutase (rxn00358), EC 5.4.99.9
   UDP-galactose <=> UDP-D-galacto-1,4-furanose  (cytosol)

3. Galactosylglycerol galactohydrolase (rxn00819), EC 3.2.1.22
   H2O + Galactosylglycerol => Glycerol + Galactose  (cytosol)

4. ATP:D-galactose 1-phosphotransferase (rxn00808), EC 2.7.1.6
   ATP + Galactose => ADP + D-Galactose 1-phosphate  (cytosol)

5. 1-alpha-D-Galactosyl-myo-inositol galactohydrolase (rxn00890), EC 3.2.1.22
   H2O + Galactinol => Galactose + L-Inositol  (cytosol)

6. Epimelibiose galactohydrolase (rxn00977), EC 3.2.1.22
   H2O + Epimelibiose => Galactose + D-Mannose  (cytosol)

7. Melibiitol galactohydrolase (rxn02093), EC 3.2.1.22
   H2O + Melibiitol => Galactose + Sorbitol  (cytosol)

8. ATP:D-tagatose-6-phosphate 1-phosphotransferase (rxn02314), EC 2.7.1.11, 2.7.1.144, 2.7.1.145, 2.7.1.56
   ATP + D-Tagatose 6-phosphate => ADP + D-Tagatose 1,6-biphosphate  (cytosol)

9. a-galactosidase (stachyose) (rxn02596), EC 3.2.1.22
   H2O + Stachyose => Galactose + Melitose  (cytosol)

10. Raffinose galactohydrolase (rxn00818), EC 3.2.1.22
   H2O + Melitose => Sucrose + Galactose  (cytosol)

11. alpha-D-Glucoside glucohydrolase (rxn00575), EC 3.2.1.20, 3.2.1.26, 3.2.1.48
   H2O + Sucrose => D-Glucose + D-Fructose  (cytosol)

12. rxn03838, EC 3.2.1.22
   H2O + Manninotriose => Galactose + Melibiose  (cytosol)

13. alpha-D-Glucoside glucohydrolase (rxn00817), EC 3.2.1.20, 3.2.1.22
   H2O + Melibiose => D-Glucose + Galactose  (cytosol)

14. Protein-N(pai)-phosphohistidine:sugar N(pai)-phosphotransferase (rxn06934), EC 2.7.1.69
   H+ + Dulcose + Protein N-pros-phosphohistidine => Galactitol 1-phosphate + Protein histidine  (cytosol)

15. Protein-N(pai)-phosphohistidine:N-Acetyl-D-galactosamine (rxn11878), EC 2.7.1.69
   H+ + N-Acetyl-D-chondrosamine + Protein N-pros-phosphohistidine => N-Acetyl-D-galactosamine 6-phosphate + Protein histidine  (cytosol)